Organism: Aureimonas jatrophae. Proteins placed by automatic annotation (unreviewed entries).

Sub-pathway: XMP from xanthine
Step 1 of 1: xanthine phosphoribosyltransferase (EC 2.4.2.22); hypoxanthine phosphoribosyltransferase (EC 2.4.2.8). Genes: gpt (SAMN05192530_103347, A0A1H0GU51)
  XMP + diphosphate = xanthine + 5-phospho-alpha-D-ribose 1-diphosphate [RHEA:10800]
  IMP + diphosphate = hypoxanthine + 5-phospho-alpha-D-ribose 1-diphosphate [RHEA:17973]
  GMP + diphosphate = guanine + 5-phospho-alpha-D-ribose 1-diphosphate [RHEA:25424]

Pathway: XMP biosynthesis via salvage pathway (purine metabolism) in Aureimonas jatrophae.
